# Mismatch repair - Jeongeupia wiesaeckerbachi
KEGG pathway jwk03430
Organism: Jeongeupia wiesaeckerbachi (Prokaryotes > Bacteria > Betaproteobacteria > Jeongeupia)
Projected from a reference pathway through KEGG orthologs, so not all of it need apply to this organism.
Only part of this genome's gene assignments is listed here.
Class: Genetic Information Processing > Replication and repair

[Genes]
* sbcB (R0382_001797): exodeoxyribonuclease I [K01141; EC 3.1.11.1]
* ligA (R0382_002855): DNA ligase (NAD+) [K01972; EC 6.5.1.2]
* dnaE (R0382_002749): DNA polymerase III subunit alpha [K02337; EC 2.7.7.7]
* dnaN (R0382_001165): DNA polymerase III subunit beta [K02338; EC 2.7.7.7]
* holA (R0382_001486): DNA polymerase III subunit delta [K02340; EC 2.7.7.7]
* holB (R0382_002222): DNA polymerase III subunit delta' [K02341; EC 2.7.7.7]
* dnaX (R0382_000059): DNA polymerase III subunit gamma/tau [K02343; EC 2.7.7.7]
* mutS (R0382_003008): DNA mismatch repair protein MutS [K03555]
* mutL (R0382_000383): DNA mismatch repair protein MutL [K03572]
* xseA (R0382_000405): exodeoxyribonuclease VII large subunit [K03601; EC 3.1.11.6]
* R0382_001581: UvrD-helicase domain-containing protein [K03657; EC 5.6.2.4]
* recJ (R0382_003079): single-stranded-DNA-specific exonuclease [K07462; EC 3.1.-.-]
